Organism: Lepidothrix coronata. Proteins placed by automatic annotation (unreviewed entries).

Member: cholesterol 7alpha-monooxygenase (EC 1.14.14.23). Genes: LOC108506877 (A0A6J0IV05)
  cholesterol + reduced [NADPH--hemoprotein reductase] + O2 = 7alpha-hydroxycholesterol + oxidized [NADPH--hemoprotein reductase] + H2O + H(+) [RHEA:21812]

Pathway: bile acid biosynthesis (lipid metabolism) in Lepidothrix coronata.
